Organism: Alkalidesulfovibrio alkalitolerans DSM 16529. Proteins placed by automatic annotation (unreviewed entries).

Other members. Genes: dsat_0624 (S7T5J1), dsat_1405 (S7UEL5), dsat_1676 (S7UUW8)

Pathway: methylamine degradation (one-carbon metabolism) in Alkalidesulfovibrio alkalitolerans DSM 16529.
